Pathway: Galactose metabolism - Stenotrophomonas acidaminiphila
KEGG pathway sacz00052
Organism: Stenotrophomonas acidaminiphila (Prokaryotes > Bacteria > other Gammaproteobacteria > Stenotrophomonas)
Genes are placed on KEGG's reference pathway by orthology. The organism may not use every step.
Class: Metabolism > Carbohydrate metabolism

Reactions
- UDP-alpha-D-galactose <=> UDP-glucose. UDP-glucose <=> UDP-alpha-D-galactose (R00291, EC 5.1.3.2). Catalysed by UDP-glucose 4-epimerase: galE (AOT14_27480).
- D-Tagatose 6-phosphate <=> D-Tagatose 1,6-bisphosphate. D-Tagatose 6-phosphate + ATP <=> D-Tagatose 1,6-bisphosphate + ADP (R03236, EC 2.7.1.11). Catalysed by ATP-dependent phosphofructokinase / diphosphate-dependent phosphofructokinase: pfk (AOT14_28750).
- D-Tagatose 1,6-bisphosphate <=> Glycerone phosphate + D-Glyceraldehyde 3-phosphate (R01069, EC 4.1.2.40). Catalysed by D-tagatose-1,6-bisphosphate aldolase subunit GatZ/KbaZ: agaZ (AOT14_12510).
- alpha-D-Glucose <=> alpha-D-Glucose 6-phosphate. ATP + alpha-D-Glucose <=> ADP + alpha-D-Glucose 6-phosphate (R01786, EC 2.7.1.2). Catalysed by glucokinase: AOT14_07160, AOT14_07200, glk (AOT14_16490), AOT14_19100.
- Sucrose => D-Glucose + D-Fructose. Sucrose + H2O <=> D-Fructose + D-Glucose (R00801, EC 3.2.1.20). Catalysed by alpha-glucosidase: aglA (AOT14_11490), AOT14_11510, AOT14_12540.
- D-Glucose 1-phosphate <=> UDP-glucose. UTP + D-Glucose 1-phosphate <=> Diphosphate + UDP-glucose (R00289, EC 2.7.7.9). Catalysed by UTP--glucose-1-phosphate uridylyltransferase: galU (AOT14_21770).
- D-Glucose 1-phosphate <=> alpha-D-Glucose 6-phosphate (R00959, EC 5.4.2.2). Catalysed by phosphomannomutase / phosphoglucomutase: algC (AOT14_05640), manB (AOT14_06420).
- D-Galactosamine 6-phosphate => D-Tagatose 6-phosphate. D-Galactosamine 6-phosphate + H2O <=> D-Tagatose 6-phosphate + Ammonia (R08365, EC 3.5.99.-). Catalysed by D-galactosamine 6-phosphate deaminase/isomerase: agaS (AOT14_12530).
